Phospholipid metabolism in Nocardioides oleivorans

Class: Lipid metabolism. Proteins placed by automatic annotation (unreviewed entries).

Other members. Genes: EUA93_16235 (A0A4Q2RV37), pgsA (EUA93_18025, A0A4Q2RWQ9)
